Organism: Oryza sativa Japonica Group
Source: MapMan bin assignment (MapMan store resource 541)

Genes assigned to this bin (2):
- LOC4344055 (eukaryotic translation initiation factor 6-2)
- LOC4326910 (eukaryotic translation initiation factor 6-2)

MapMan bin: Protein biosynthesis > ribosome biogenesis > large ribosomal subunit (LSU) > LSU processome > 60S ribosomal subunit cytoplasmic maturation > ribosome assembly factor (eIF6)
Identifier: 17.1.2.2.3.8
Parent bin: Protein biosynthesis > ribosome biogenesis > large ribosomal subunit (LSU) > LSU processome > 60S ribosomal subunit cytoplasmic maturation
